Organism: Hordeum vulgare
Source: MapMan bin assignment (PLAZA 5.0)

Core modules (11):
Horvu_MOREX_1H01G115700, Horvu_MOREX_1H01G124000, Horvu_MOREX_2H01G412100, Horvu_MOREX_2H01G498800, Horvu_MOREX_4H01G054800, Horvu_MOREX_4H01G121100, Horvu_MOREX_5H01G205300, Horvu_MOREX_5H01G602200, Horvu_MOREX_6H01G041600, Horvu_MOREX_6H01G226000, Horvu_MOREX_7H01G238100

BAF-type modules (9):
Horvu_MOREX_5H01G297800, Horvu_MOREX_5H01G189100, Horvu_MOREX_5H01G189000, Horvu_MOREX_5H01G515400, Horvu_MOREX_4H01G485200, Horvu_MOREX_2H01G313400, Horvu_MOREX_4H01G066000, Horvu_MOREX_2H01G421500, Horvu_MOREX_7H01G398000

Plant-specific components (9):
Horvu_MOREX_1H01G355500, Horvu_MOREX_3H01G149000, Horvu_MOREX_3H01G313500, Horvu_MOREX_3H01G314100, Horvu_MOREX_4H01G387100, Horvu_MOREX_5H01G571700, Horvu_MOREX_5H01G753600, Horvu_MOREX_6H01G312100, Horvu_MOREX_6H01G569200

MapMan bin: Chromatin organisation > nucleosome remodeling > SWI/SNF chromatin remodeling complexes
Identifier: 12.4.1
Parent bin: Chromatin organisation > nucleosome remodeling
Child terms with annotated genes: Chromatin organisation > nucleosome remodeling > SWI/SNF chromatin remodeling complexes > core modules (11); Chromatin organisation > nucleosome remodeling > SWI/SNF chromatin remodeling complexes > BAF-type modules (9); Chromatin organisation > nucleosome remodeling > SWI/SNF chromatin remodeling complexes > plant-specific components (9)
